RNA biosynthesis > RNA polymerase II-dependent transcription > transcription co-activation > MEDIATOR complex > head module > component MED17
Erigeron canadensis, MapMan bin assignment (PLAZA 5.0)

Identifier: 15.3.4.4.1.4
Parent bin: RNA biosynthesis > RNA polymerase II-dependent transcription > transcription co-activation > MEDIATOR complex > head module

Genes assigned to this bin (1):
- ECA236G0249
